One subsystem of EMBL GEMs Trichodesmium erythraeum IMS101, a genome-scale metabolic model of Trichodesmium erythraeum IMS101: 56 reactions and 3 genes.
The model file names no subsystems; reactions are grouped by the subsystem or pathway that their identifiers have in BiGG, VMH, KEGG or MetaCyc, so a group may be only a fragment of its pathway.

reaction | equation | compartment | EC | gene rule | PMID
Dihydroxyphenylacetaldehyde transport via diffusion (extracellular to periplasm) | 3,4-Dihydroxyphenylacetaldehyde [extracellular space] <=> 3,4-Dihydroxyphenylacetaldehyde [periplasm] | several | - | - | -
LalaDgluMdap (tripeptide) transport via diffusion (extracellular to periplasm) | L-alanine-D-glutamate-meso-2,6-diaminoheptanedioate [extracellular space] <=> L-alanine-D-glutamate-meso-2,6-diaminoheptanedioate [periplasm] | several | - | - | -
LalaDgluMdapDala (pentapeptide) transport via diffusion (extracellular to periplasm) | L-alanine-D-glutamate-meso-2,6-diaminoheptanedioate-D-alanine [extracellular space] <=> L-alanine-D-glutamate-meso-2,6-diaminoheptanedioate-D-alanine [periplasm] | several | - | - | -
Acetate transport via diffusion (extracellular to periplasm) | Acetate [extracellular space] <=> Acetate [periplasm] | several | - | WP_044136280.1 | -
GlcNAc-anhMurNAc transport via diffusion (extracellular to periplasm) | N-Acetyl-D-glucosamine(anhydrous)N-Acetylmuramic acid [extracellular space] <=> N-Acetyl-D-glucosamine(anhydrous)N-Acetylmuramic acid [periplasm] | several | - | - | -
L-arginine transport via diffusion (extracellular to periplasm) | L-Arginine [extracellular space] <=> L-Arginine [periplasm] | several | - | - | -
Arsenite transport via diffusion (extracellular to periplasm) | Arsenite [extracellular space] <=> Arsenite [periplasm] | several | - | - | -
L-aspartate transport via diffusion (extracellular to periplasm) | L-Aspartate [extracellular space] <=> L-Aspartate [periplasm] | several | - | - | -
Butyrate transport via diffusion (extracellular to periplasm) | Butyrate (n-C4:0) [extracellular space] <=> Butyrate (n-C4:0) [periplasm] | several | - | WP_044136280.1 | -
Calcium (Ca+2) transport via diffusion (extracellular to periplasm) | Calcium [extracellular space] <=> Calcium [periplasm] | several | 3.6.3.8 | WP_044136280.1 | -
L-Cysteinylglycine transport via diffusion (extracellular to periplasm) | Cys-Gly [extracellular space] <=> Cys-Gly [periplasm] | several | - | - | -
Chloride (Cl-1) transport via diffusion (extracellular to periplasm) | Chloride [extracellular space] <=> Chloride [periplasm] | several | - | WP_044136280.1 | -
CO2 transport via diffusion (extracellular to periplasm) | CO2 [extracellular space] <=> CO2 [periplasm] | several | - | WP_044136280.1 | -
Cobalt (Co+2) transport via diffusion (extracellular to periplasm) | Co2+ [extracellular space] <=> Co2+ [periplasm] | several | - | WP_044136280.1 | -
Copper (Cu+2) transport via diffusion (extracellular to periplasm) | Cu2+ [extracellular space] <=> Cu2+ [periplasm] | several | - | WP_044136280.1 | -
Copper (Cu+1) transport via diffusion (extracellular to periplasm) | Cu+ [extracellular space] <=> Cu+ [periplasm] | several | - | WP_044136280.1 | -
D-arabinose transport via diffusion (extracellular to periplasm) | D Arabinose [extracellular space] <=> D Arabinose [periplasm] | several | - | WP_081432516.1 | -
Dopamine transport via diffusion (extracellular to periplasm) | Dopamine [extracellular space] <=> Dopamine [periplasm] | several | - | - | -
Ethanol transport via diffusion (extracellular to periplasm) | Ethanol [extracellular space] <=> Ethanol [periplasm] | several | - | WP_044136280.1 | -
Iron (II) transport via diffusion (extracellular to periplasm) | Fe2+ [extracellular space] <=> Fe2+ [periplasm] | several | - | WP_044136280.1 | -
Iron (III) transport via diffusion (extracellular to periplasm) | Fe3+ [extracellular space] <=> Fe3+ [periplasm] | several | - | WP_044136280.1 | -
Formamide transport via diffusion extracellular to periplasm | Formamide [extracellular space] <=> Formamide [periplasm] | several | - | - | -
Formate transport via diffusion (extracellular to periplasm) | Formate [extracellular space] <=> Formate [periplasm] | several | - | WP_044136280.1 | -
D-glucose 1-phosphate transport via diffusion | D-Glucose 1-phosphate [extracellular space] <=> D-Glucose 1-phosphate [periplasm] | several | - | - | -
Glycero-3-phosphoethanolamine transport via diffusion (extracellular to periplasm) | Sn-Glycero-3-phosphoethanolamine [extracellular space] <=> Sn-Glycero-3-phosphoethanolamine [periplasm] | several | - | - | -
D-galactose 1-phosphate transport via diffusion (extracellular to periplasm) | Alpha-D-Galactose 1-phosphate [extracellular space] <=> Alpha-D-Galactose 1-phosphate [periplasm] | several | - | - | -
Glucose transport via diffusion (extracellular to periplasm) | D-Glucose [extracellular space] <=> D-Glucose [periplasm] | several | - | - | -
D-glucuronat transport via diffusion (extracellular to periplasm) | D-Glucuronate [extracellular space] <=> D-Glucuronate [periplasm] | several | - | WP_044136280.1 | -
Glycerol transport via diffusion (extracellular to periplasm) | Glycerol [extracellular space] <=> Glycerol [periplasm] | several | - | WP_044136280.1 | -
Glutathione transport via diffusion (extracellular to periplasm) | Reduced glutathione [extracellular space] <=> Reduced glutathione [periplasm] | several | - | - | -
Hydrogen peroxide transport via diffusion (external) | Hydrogen peroxide [extracellular space] <=> Hydrogen peroxide [periplasm] | several | - | - | -
H2O transport via diffusion (extracellular to periplasm) | H2O [extracellular space] <=> H2O [periplasm] | several | - | WP_011613121.1 or WP_044136280.1 (can also be spontaneous) | -
Hydrogen transport via diffusion (extracellular to periplasm) | H2 [extracellular space] <=> H2 [periplasm] | several | - | WP_044136280.1 | -
Proton transport via diffusion (extracellular to periplasm) | H+ [extracellular space] <=> H+ [periplasm] | several | - | WP_044136280.1 | -
Hypoxanthine transport via diffusion (extracellular to periplasm) | Hypoxanthine [extracellular space] <=> Hypoxanthine [periplasm] | several | - | WP_044136280.1 | -
L-isoleucine transport via diffusion (extracellular to periplasm) | L-Isoleucine [extracellular space] <=> L-Isoleucine [periplasm] | several | - | WP_044136280.1 | -
Potassium transport via diffusion (extracellular to periplasm) | Potassium [extracellular space] <=> Potassium [periplasm] | several | - | WP_044136280.1 | -
L-leucine transport via diffusion (extracellular to periplasm) | L-Leucine [extracellular space] <=> L-Leucine [periplasm] | several | - | WP_044136280.1 | -
Methanol transport via diffusion (extracellular to periplasm) | Methanol [extracellular space] <=> Methanol [periplasm] | several | - | WP_044136280.1 | -
L-methionine transport via diffusion (extracellular to periplasm) | L-Methionine [extracellular space] <=> L-Methionine [periplasm] | several | - | - | -
Magnesium (Mg+2) transport via diffusion (extracellular to periplasm) | Magnesium [extracellular space] <=> Magnesium [periplasm] | several | - | WP_044136280.1 | -
Manganese (Mn+2) transport via diffusion (extracellular to periplasm) | Mn2+ [extracellular space] <=> Mn2+ [periplasm] | several | - | WP_044136280.1 | -
Molybdate transport via diffusion (extracellular to periplasm) | Molybdate [extracellular space] <=> Molybdate [periplasm] | several | - | WP_044136280.1 | -
Sodium transport via diffusion (extracellular to periplasm) | Sodium [extracellular space] <=> Sodium [periplasm] | several | - | WP_044136280.1 | -
Ammonia transport via diffusion (extracellular to periplasm) | Ammonium [extracellular space] <=> Ammonium [periplasm] | several | - | WP_044136280.1 (can also be spontaneous) | -
Nitrite transport via diffusion (extracellular to periplasm) | Nitrite [extracellular space] <=> Nitrite [periplasm] | several | - | WP_044136280.1 | -
Nitrate transport via diffusion (extracellular to periplasm) | Nitrate [extracellular space] <=> Nitrate [periplasm] | several | - | WP_044136280.1 | -
Phosphate transport via diffusion (extracellular to periplasm) | Phosphate [extracellular space] <=> Phosphate [periplasm] | several | - | WP_044136280.1 | -
Propionate transport via diffusion | Propionate (n-C3:0) [extracellular space] <=> Propionate (n-C3:0) [periplasm] | several | - | WP_044136280.1 | -
Pyruvate transport via diffusion (extracellular to periplasm) | Pyruvate [extracellular space] <=> Pyruvate [periplasm] | several | - | WP_044136280.1 | -
Raffinose transport transport via diffusion extracellular to periplasm | Raffinose [extracellular space] <=> Raffinose [periplasm] | several | - | WP_081432516.1 | -
Sulfate transport via diffusion (extracellular to periplasm) | Sulfate [extracellular space] <=> Sulfate [periplasm] | several | - | WP_044136280.1 | -
D-tartrate transport via diffusion (extracellular to periplasm) | D-tartrate [extracellular space] <=> D-tartrate [periplasm] | several | - | - | -
Taurine transport via diffusion (extracellular to periplasm) | Taurine [extracellular space] <=> Taurine [periplasm] | several | - | WP_044136280.1 | -
L-valine transport via diffusion (extracellular to periplasm) | L-Valine [extracellular space] <=> L-Valine [periplasm] | several | - | WP_044136280.1 | -
Zinc (Zn+2) transport via diffusion (extracellular to periplasm) | Zinc [extracellular space] <=> Zinc [periplasm] | several | - | WP_044136280.1 | -

Genes: WP_044136280.1, WP_081432516.1, WP_011613121.1

Subsystem: Transport, Outer Membrane Porin